Pathway: Bacterial chemotaxis - Borreliella bissettii
KEGG pathway bbs02030
Organism: Borreliella bissettii (Prokaryotes > Bacteria > Spirochaetota > Borreliella)
The steps and any description are KEGG's general ones. This genome's genes are matched to them by orthology.
Only part of this genome's gene assignments is listed here.
Class: Cellular Processes > Cell motility

Chemotaxis is the process by which cells sense chemical gradients in their environment and then move towards more favorable conditions. In chemotaxis, events at the receptors control autophosphorylation of the CheA histidine kinase, and the phosphohistidine is the substrate for the response regulator CheY, which catalyzes the transfer of the phosphoryl group to a conserved aspartate. The resulting CheY-P can interact with the switch mechanism in the motor. This interaction causes a change in behavior, such as in direction or speed of rotation of flagella.

[Interactions and regulation (reference wiring, genes placed by orthology)]
- cheA/BbiDN127_0569 [cheA] activates cheY/BbiDN127_0572 [cheY] and BbiDN127_0411 [cheB]/BbiDN127_0570 [cheB] by phosphorylation.
- BbiDN127_0411 [cheB]/BbiDN127_0570 [cheB] activates and inhibits BbiDN127_0581 [mcp] group (BbiDN127_0581 [mcp], BbiDN127_0600 [mcp], BbiDN127_0601 [mcp], BbiDN127_0691 [mcp], BbiDN127_0692 [mcp]) by demethylation.
- BbiDN127_0581 [mcp] group activates the complex of BbiDN127_0311 [cheW]/BbiDN127_0567 [cheW]/BbiDN127_0681 [cheW] + cheA/BbiDN127_0569 [cheA].
- cheY/BbiDN127_0572 [cheY] acts indirectly on the complex of fliN + fliM + fliG/BbiDN127_0221 [fliG].
- The complex of fliN + fliM + fliG/BbiDN127_0221 [fliG] acts indirectly on the complex of BbiDN127_0281 [motA] + BbiDN127_0280 [motB].
- BbiDN127_0610 [cheD] activates BbiDN127_0581 [mcp] group.
- BbiDN127_0040 [cheR]/BbiDN127_0410 [cheR] activates and inhibits BbiDN127_0581 [mcp] group by methylation.
- BbiDN127_0682 [cheX] inhibits cheY/BbiDN127_0572 [cheY] by dephosphorylation.
- fliN inhibits cheY/BbiDN127_0572 [cheY] by dephosphorylation.

[Genes]
- BbiDN127_0040: cheR methyltransferase, all-alpha domain protein [K00575; EC 2.1.1.80]
- BbiDN127_0410: chemotaxis protein methyltransferase [K00575; EC 2.1.1.80]
- BbiDN127_0221: fliG C-terminal domain protein [K02410]
- fliG (BbiDN127_0290): flagellar motor switch protein FliG [K02410]
- fliM (BbiDN127_0278): flagellar motor switch protein FliM [K02416]
- fliN (BbiDN127_0277): flagellar motor switch protein FliN [K02417]
- BbiDN127_0281: motility protein A [K02556]
- BbiDN127_0280: ompA family protein [K02557]
- BbiDN127_0581: methyl-accepting chemotaxis (MCP) signaling domain protein [K03406]
- BbiDN127_0600: methyl-accepting chemotaxis (MCP) signaling domain protein [K03406]
- BbiDN127_0601: methyl-accepting chemotaxis (MCP) signaling domain protein [K03406]
- BbiDN127_0691: methyl-accepting chemotaxis (MCP) signaling domain protein [K03406]
- BbiDN127_0692: HAMP domain protein [K03406]
- BbiDN127_0569: histidine kinase-, DNA gyrase B-, and HSP90-like ATPase family protein [K03407; EC 2.7.13.3]
- cheA (BbiDN127_0680): chemotaxis histidine kinase [K03407; EC 2.7.13.3]
- BbiDN127_0311: cheW-like domain protein [K03408]
- BbiDN127_0567: cheW-like domain protein [K03408]
- BbiDN127_0681: cheR methyltransferase, all-alpha domain protein [K03408]
- BbiDN127_0682: cheC-like family protein [K03409]
- BbiDN127_0610: cheD family protein [K03411; EC 3.5.1.44]
- BbiDN127_0411: cheB methylesterase family protein [K03412; EC 3.1.1.61, 3.5.1.44]
- BbiDN127_0570: cheB methylesterase family protein [K03412; EC 3.1.1.61, 3.5.1.44]
- cheY (BbiDN127_0553): chemotaxis protein CheY-like protein [K03413]
- BbiDN127_0572: response regulator [K03413]
- cheY (BbiDN127_0683): chemotaxis CheY-like protein domain protein [K03413]
